Pyrimidine metabolism - Carnobacterium maltaromaticum
KEGG pathway cml00240
Organism: Carnobacterium maltaromaticum (Prokaryotes > Bacteria > Bacilli > Carnobacterium)
Projected from a reference pathway through KEGG orthologs, so not all of it need apply to this organism.
Class: Metabolism > Nucleotide metabolism

De novo pyrimidine biosynthesis, glutamine (+ PRPP) => UMP (module M00051, partly present)
1. L-Glutamine => Carbamoyl phosphate. 2 ATP + L-Glutamine + HCO3- + H2O <=> 2 ADP + Orthophosphate + L-Glutamate + Carbamoyl phosphate (R00575, EC 6.3.5.5). Catalysed by carbamoyl-phosphate synthase large subunit: carB (BN424_1714); carbamoyl-phosphate synthase small subunit: carA (BN424_1715).
2. Carbamoyl phosphate => N-Carbamoyl-L-aspartate. Carbamoyl phosphate + L-Aspartate <=> Orthophosphate + N-Carbamoyl-L-aspartate (R01397, EC 2.1.3.2). Catalysed by aspartate carbamoyltransferase catalytic subunit: pyrB (BN424_1717).
3. N-Carbamoyl-L-aspartate <=> (S)-Dihydroorotate. (S)-Dihydroorotate + H2O <=> N-Carbamoyl-L-aspartate (R01993, EC 3.5.2.3). Catalysed by dihydroorotase: pyrC (BN424_1716), BN424_2999.
4. (S)-Dihydroorotate <=> Orotate. (S)-Dihydroorotate + NAD+ <=> Orotate + H+ + NADH (R01869, EC 1.3.1.14). Catalysed by dihydroorotate dehydrogenase electron transfer subunit: pyrK (BN424_1713); dihydroorotate dehydrogenase (NAD+) catalytic subunit: pyrDB (BN424_1712).
5. Orotate + 5-Phospho-alpha-D-ribose 1-diphosphate <=> Orotidine 5'-phosphate. Orotidine 5'-phosphate + Diphosphate <=> Orotate + 5-Phospho-alpha-D-ribose 1-diphosphate (R01870, EC 2.4.2.10). Catalysed by orotate phosphoribosyltransferase: pyrE (BN424_1710).
6. Orotidine 5'-phosphate => UMP. Orotidine 5'-phosphate <=> UMP + CO2 (R00965, EC 4.1.1.23). Catalysed by orotidine-5'-phosphate decarboxylase: pyrF (BN424_1711).

Pyrimidine deoxyribonucleotide biosynthesis, UDP => dTTP (module M00938, partly present)
1. UDP => dUDP. dUDP + Thioredoxin disulfide + H2O <=> Thioredoxin + UDP (R02018, EC 1.17.4.1). Catalysed by ribonucleoside-diphosphate reductase alpha chain: nrdE (BN424_3362); ribonucleoside-diphosphate reductase beta chain: nrdF (BN424_3361).
2. dUDP <=> dUTP. Reaction R02331. No gene is listed for this step.
3. dUTP => dUMP. dUTP + H2O <=> dUMP + Diphosphate (R02100, EC 3.6.1.23). Catalysed by dUTP diphosphatase: dut (BN424_318).
4. dUMP => dTMP. dUMP + 5,10-Methylenetetrahydrofolate <=> Dihydrofolate + dTMP (R02101, EC 2.1.1.45). Catalysed by thymidylate synthase: thyA (BN424_1584).
5. dTMP => dTDP. ATP + dTMP <=> ADP + dTDP (R02094, EC 2.7.4.9). Catalysed by dTMP kinase: tmk (BN424_3255).
6. dTDP <=> dTTP. Reaction R02093. No gene is listed for this step.

Pyrimidine ribonucleotide biosynthesis, UMP => UDP/UTP,CDP/CTP (module M00052, partly present)
1. UMP <=> UDP. ATP + UMP <=> ADP + UDP (R00158, EC 2.7.4.22). Catalysed by uridylate kinase: pyrH (BN424_1931).
2. UDP <=> UTP. Reaction R00156. No gene is listed for this step.
3. UTP => CTP. ATP + UTP + Ammonia <=> ADP + Orthophosphate + CTP (R00571, EC 6.3.4.2). Catalysed by CTP synthase: pyrG (BN424_2848). Alternatively: ATP + UTP + L-Glutamine + H2O <=> ADP + Orthophosphate + CTP + L-Glutamate (R00573, EC 6.3.4.2). Catalysed by CTP synthase: pyrG.
4. CTP <=> CDP. Reaction R00570. No gene is listed for this step.

Further reactions
- Uracil => UMP. UMP + Diphosphate <=> Uracil + 5-Phospho-alpha-D-ribose 1-diphosphate (R00966, EC 2.4.2.9). Catalysed by uracil phosphoribosyltransferase: upp (BN424_786); pyrimidine operon attenuation protein / uracil phosphoribosyltransferase: pyrR (BN424_1719).
- Uridine => UMP. ATP + Uridine <=> ADP + UMP (R00964, EC 2.7.1.48). Catalysed by uridine kinase: udk (BN424_1341).
- Uridine => UMP. UTP + Uridine <=> UDP + UMP (R00967). Catalysed by uridine kinase: udk.
- Uridine => UMP. GTP + Uridine <=> GDP + UMP (R00968, EC 2.7.1.48). Catalysed by uridine kinase: udk.
- Uridine => UMP. ITP + Uridine <=> IDP + UMP (R00970). Catalysed by uridine kinase: udk.
- Uridine <=> Uracil. Uridine + Orthophosphate <=> Uracil + alpha-D-Ribose 1-phosphate (R01876, EC 2.4.2.2). Catalysed by pyrimidine-nucleoside phosphorylase: pdp (BN424_2823).
- Uridine => UMP. dGTP + Uridine <=> dGDP + UMP (R01880). Catalysed by uridine kinase: udk.
- Uridine => UMP. dTTP + Uridine <=> dTDP + UMP (R02097). Catalysed by uridine kinase: udk.
- Uridine => UMP. dCTP + Uridine <=> dCDP + UMP (R02327). Catalysed by uridine kinase: udk.
- Uridine => UMP. dUTP + Uridine <=> dUDP + UMP (R02332). Catalysed by uridine kinase: udk.
- dUMP => dUDP. ATP + dUMP <=> ADP + dUDP (R02098, EC 2.7.4.9). Catalysed by dTMP kinase: tmk.
- Deoxyuridine => dUMP. ATP + Deoxyuridine <=> ADP + dUMP (R02099, EC 2.7.1.21). Catalysed by thymidine kinase: tdk (BN424_781).
- Deoxyuridine <=> Uracil. Deoxyuridine + Orthophosphate <=> Uracil + 2-Deoxy-D-ribose 1-phosphate (R02484, EC 2.4.2.2). Catalysed by pyrimidine-nucleoside phosphorylase: pdp.
- Thymidine => dTMP. ATP + Thymidine <=> ADP + dTMP (R01567, EC 2.7.1.21). Catalysed by thymidine kinase: tdk.
- Thymidine <=> Thymine + 2-Deoxy-D-ribose 1-phosphate. Thymidine + Orthophosphate <=> Thymine + 2-Deoxy-D-ribose 1-phosphate (R01570, EC 2.4.2.2). Catalysed by pyrimidine-nucleoside phosphorylase: pdp.
- dTTP => dTMP. dTTP + H2O <=> dTMP + Diphosphate (R11323, EC 3.6.1.-). Catalysed by nucleoside triphosphate pyrophosphatase: maf (BN424_2088).
- UTP => UMP. UTP + H2O <=> UMP + Diphosphate (R00662, EC 3.6.1.-). Catalysed by nucleoside triphosphate pyrophosphatase: maf.
- UTP => dUTP. UTP + Formate <=> dUTP + CO2 + H2O (R11635, EC 1.1.98.6). Catalysed by ribonucleoside-triphosphate reductase (formate): nrdD (BN424_1162).
- CTP => CMP. CTP + H2O <=> CMP + Diphosphate (R00515, EC 3.6.1.-). Catalysed by nucleoside triphosphate pyrophosphatase: maf.
- Cytosine => Uracil. Cytosine + H2O <=> Uracil + Ammonia (R00974, EC 3.5.4.1). Catalysed by cytosine/creatinine deaminase: atzC (BN424_1432).
- Cytosine <=> Cytidine. Cytidine + Orthophosphate <=> Cytosine + alpha-D-Ribose 1-phosphate (R02296, EC 2.4.2.2). Catalysed by pyrimidine-nucleoside phosphorylase: pdp.
- Cytidine => CMP. ATP + Cytidine <=> ADP + CMP (R00513, EC 2.7.1.48). Catalysed by uridine kinase: udk.
- Cytidine => CMP. UTP + Cytidine <=> UDP + CMP (R00516). Catalysed by uridine kinase: udk.
- CMP <=> CDP. ATP + CMP <=> ADP + CDP (R00512, EC 2.7.4.25). Catalysed by CMP/dCMP kinase: cmk (BN424_1538).
- CDP => dCDP. dCDP + Thioredoxin disulfide + H2O <=> Thioredoxin + CDP (R02024, EC 1.17.4.1). Catalysed by ribonucleoside-diphosphate reductase alpha chain: nrdE; ribonucleoside-diphosphate reductase beta chain: nrdF.
- dCMP => dUMP. dCMP + H2O <=> dUMP + Ammonia (R01663, EC 3.5.4.12). Catalysed by dCMP deaminase: comEB (BN424_1392).
- dCMP <=> dCDP. ATP + dCMP <=> ADP + dCDP (R01665, EC 2.7.4.25). Catalysed by CMP/dCMP kinase: cmk.
- Deoxycytidine => Deoxyuridine. Deoxycytidine + H2O <=> Deoxyuridine + Ammonia (R02485, EC 3.5.4.5). Catalysed by cytidine deaminase: cdd (BN424_1764), cdd (BN424_2820).
- Cytidine => CMP. GTP + Cytidine <=> GDP + CMP (R00517, EC 2.7.1.48). Catalysed by uridine kinase: udk.
- Cytidine => CMP. dATP + Cytidine <=> dADP + CMP (R01548). Catalysed by uridine kinase: udk.
- Cytidine => Uridine. Cytidine + H2O <=> Uridine + Ammonia (R01878, EC 3.5.4.5). Catalysed by cytidine deaminase: cdd.
- Cytidine => CMP. dGTP + Cytidine <=> dGDP + CMP (R02091). Catalysed by uridine kinase: udk.
- Cytidine => CMP. dCTP + Cytidine <=> dCDP + CMP (R02371). Catalysed by uridine kinase: udk.
- Cytidine => CMP. dUTP + Cytidine <=> dUDP + CMP (R02372). Catalysed by uridine kinase: udk.
- CTP => dCTP. CTP + Formate <=> dCTP + CO2 + H2O (R11636, EC 1.1.98.6). Catalysed by ribonucleoside-triphosphate reductase (formate): nrdD.
- 5-Methylcytosine => Thymine. 5-Methylcytosine + H2O <=> Thymine + Ammonia (R01411, EC 3.5.4.1). Catalysed by cytosine/creatinine deaminase: atzC.
- 2',3'-Cyclic UMP => 3'-UMP. 2',3'-Cyclic UMP + H2O <=> 3'-UMP (R03538, EC 3.1.4.16). Catalysed by 2',3'-cyclic-nucleotide 2'-phosphodiesterase / 3'-nucleotidase: ycjM (BN424_2297), ycjM (BN424_511); 2',3'-cyclic-nucleotide 2'-phosphodiesterase: BN424_2092.
- 3'-UMP => Uridine. 3'-UMP + H2O <=> Uridine + Orthophosphate (R01877, EC 3.1.3.6). Catalysed by 2',3'-cyclic-nucleotide 2'-phosphodiesterase / 3'-nucleotidase: ycjM.
- 2',3'-Cyclic CMP => 3'-CMP. 2',3'-Cyclic CMP + H2O <=> 3'-CMP (R03929, EC 3.1.4.16). Catalysed by 2',3'-cyclic-nucleotide 2'-phosphodiesterase / 3'-nucleotidase: ycjM; 2',3'-cyclic-nucleotide 2'-phosphodiesterase: BN424_2092.
- 3'-CMP => Cytidine. 3'-CMP + H2O <=> Cytidine + Orthophosphate (R02370, EC 3.1.3.6). Catalysed by 2',3'-cyclic-nucleotide 2'-phosphodiesterase / 3'-nucleotidase: ycjM.
